Clostridium botulinum Su1112

Carbohydrate-active enzymes of this genome, by CAZy family (locus or protein name [GenBank protein]).
Taxonomy ID: 1491
Lineage: cellular organisms; Bacteria; Bacillati; Bacillota; Clostridia; Eubacteriales; Clostridiaceae; Clostridium; group; Clostridium botulinum
Glycoside Hydrolases (GH) in 30 proteins; GlycosylTransferases (GT) in 42 proteins; Carbohydrate Esterases (CE) in 7 proteins; Carbohydrate-Binding Modules (CBM) in 11 proteins

GH1 (4): CGQ26_04830 [QDY12895.1]; CGQ26_14405 (fragment) [QDY14676.1]; CGQ26_06455 [QDY13201.1]; CGQ26_14400 (fragment) [QDY14675.1]
GH4 (4): CGQ26_01585 [QDY12297.1]; CGQ26_01635 [QDY12307.1]; CGQ26_17285 [QDY15196.1]; CGQ26_01695 [QDY12318.1]
GH13 (2): CGQ26_10105 (TreC) [QDY13882.1]; CGQ26_08510 [QDY13586.1]
GH14+CBM20 (1): CGQ26_06460 [QDY13202.1]
GH18 (2): CGQ26_04120 [QDY12766.1]; CGQ26_14260 [QDY14650.1]
GH18+CBM12 (1): CGQ26_05750 [QDY13065.1]
GH18+CBM5+CBM5 (1): CGQ26_05900 [QDY13090.1]
GH23 (2): CGQ26_15300 [QDY14844.1]; CGQ26_16780 [QDY15100.1]
GH25 (1): CGQ26_04250 [QDY12790.1]
GH30 (1): CGQ26_06445 [QDY13199.1]
GH73 (2): CGQ26_15840 [QDY14946.1]; CGQ26_08995 [QDY13677.1]
GH113 (1): CGQ26_06970 [QDY13298.1]
GH170 (2): CGQ26_07295 [QDY13356.1]; CGQ26_17255 [QDY15190.1]
GHnc (3): CGQ26_15825 [QDY14945.1]; CGQ26_07525 [QDY13400.1]; CGQ26_14015 [QDY14603.1]
GT2 (12): CGQ26_13735 [QDY14549.1]; CGQ26_10555 [QDY13958.1]; CGQ26_13610 [QDY14525.1]; CGQ26_10390 [QDY15546.1]; CGQ26_06960 [QDY13296.1]; CGQ26_10395 [QDY13934.1]; CGQ26_13750 [QDY14552.1]; CGQ26_10410 [QDY13937.1]; CGQ26_01740 [QDY12326.1]; CGQ26_09160 [QDY13708.1]; CGQ26_12760 [QDY14365.1]; CGQ26_13170 [QDY14439.1]
GT2+GT4 (1): CGQ26_10560 [QDY13959.1]
GT4 (9): CGQ26_15755 [QDY14931.1]; CGQ26_15760 [QDY14932.1]; CGQ26_13660 [QDY14535.1]; CGQ26_00700 [QDY12132.1]; CGQ26_15770 [QDY14934.1]; CGQ26_00675 [QDY12127.1]; CGQ26_13630 [QDY14529.1]; CGQ26_18620 [QDY15438.1]; CGQ26_15780 [QDY14936.1]
GT26 (1): CGQ26_15735 [QDY14927.1]
GT28 (2): CGQ26_00770 [QDY12146.1]; CGQ26_13910 [QDY14584.1]
GT51 (1): CGQ26_15685 [QDY14918.1]
GT56 (1): CGQ26_13675 [QDY14537.1]
GT84+GH189+GH94 (1): CGQ26_17145 [QDY15168.1]
GT100 (1): CGQ26_13515 [QDY14507.1]
GT111 (1): CGQ26_13520 [QDY14508.1]
GT119 (4): CGQ26_03510 [QDY12652.1]; CGQ26_07800 [QDY13453.1]; CGQ26_15200 [QDY14829.1]; CGQ26_17470 [QDY15232.1]
GT121 (1): CGQ26_15765 [QDY14933.1]
GT132 (1): CGQ26_15790 [QDY14938.1]
GTnc (5): CGQ26_15785 [QDY14937.1]; CGQ26_13505 [QDY14505.1]; CGQ26_13635 [QDY14530.1]; CGQ26_13595 (PseG) [QDY14522.1]; CGQ26_13620 [QDY14527.1]
CE4 (6): CGQ26_01270 [QDY12239.1]; CGQ26_13990 [QDY14598.1]; CGQ26_16100 (PdaB) [QDY14991.1]; CGQ26_14105 [QDY14620.1]; CGQ26_02040 [QDY12382.1]; CGQ26_15730 (PdaA) [QDY14926.1]
CE9 (1): CGQ26_14270 (NagA) [QDY14652.1]
CBM5 (1): CGQ26_10570 [QDY13961.1]
CBM12 (1): CGQ26_09960 [QDY13855.1]
CBM50 (4): CGQ26_11485 [QDY15554.1]; CGQ26_00720 [QDY12136.1]; CGQ26_07430 [QDY13381.1]; CGQ26_08940 [QDY13666.1]
CBM50+CBM50 (1): CGQ26_07170 [QDY13333.1]
CBM50+CBM50+GH18 (1): CGQ26_06505 [QDY13211.1]